A KEGG organism pathway
Organism: Streptomyces microflavus (Prokaryotes > Bacteria > Actinomycetota > Streptomyces)
The steps and any description are KEGG's general ones. This genome's genes are matched to them by orthology.

[Reactions]
  Anthranilate => Anthraniloyl-CoA. ATP + Anthranilate + CoA <=> AMP + Diphosphate + Anthraniloyl-CoA (R00982, EC 6.2.1.32). Catalysed by 2-aminobenzoate-CoA ligase: SFUL_5894.
  Anthraniloyl-CoA => 2-Amino-5-oxocyclohex-1-enecarbonyl-CoA. Anthraniloyl-CoA + Oxygen + 2 NADH + 2 H+ <=> 2-Amino-5-oxocyclohex-1-enecarbonyl-CoA + H2O + 2 NAD+ (R03998, EC 1.14.13.40). Catalysed by anthraniloyl-CoA monooxygenase: SFUL_5891.
  Anthraniloyl-CoA => 2-Amino-5-oxocyclohex-1-enecarbonyl-CoA. Anthraniloyl-CoA + Oxygen + 2 NADPH + 2 H+ <=> 2-Amino-5-oxocyclohex-1-enecarbonyl-CoA + H2O + 2 NADP+ (R03999, EC 1.14.13.40). Catalysed by anthraniloyl-CoA monooxygenase: SFUL_5891.
  Benzoyl phosphate => Benzoate. Benzoyl phosphate + H2O <=> Benzoate + Orthophosphate (R01421, EC 3.6.1.7). Catalysed by acylphosphatase: SFUL_5471.
  Phenol => 4-Hydroxybenzoate. 4-Hydroxybenzoate <=> Phenol + CO2 (R01238, EC 4.1.1.61). Catalysed by flavin prenyltransferase: SFUL_2952.
  Crotonoyl-CoA => (S)-3-Hydroxybutanoyl-CoA. (S)-3-Hydroxybutanoyl-CoA <=> Crotonoyl-CoA + H2O (R03026, EC 4.2.1.17). Catalysed by enoyl-CoA hydratase: SFUL_6262, SFUL_5253.
  Benzamide => Benzoate. Benzamide + H2O <=> Benzoate + Ammonia (R05590, EC 3.5.1.4). Catalysed by amidase: SFUL_3932, SFUL_6255.

The pathway described above: Aminobenzoate degradation - Streptomyces microflavus
KEGG pathway sfi00627
Class: Metabolism > Xenobiotics biodegradation and metabolism
